Organism: Vaccinium macrocarpon
Source: MapMan bin assignment (PLAZA 5.0)

Genes assigned to this bin (2):
- vmacro01373
- vmacro10548

MapMan bin: RNA processing > pre-mRNA splicing > spliceosome-associated non-snRNP factor activities > splicing regulatory kinase (PRP4K)
Identifier: 16.2.6.8
Parent bin: RNA processing > pre-mRNA splicing > spliceosome-associated non-snRNP factor activities
